EMBL GEMs Eubacterium xylanophilum ATCC 35991: Butanoate metabolism
Organism: Eubacterium xylanophilum ATCC 35991
3 reactions and 3 genes.
The model file names no subsystems; reactions are grouped by the subsystem or pathway that their identifiers have in BiGG, VMH, KEGG or MetaCyc, so a group may be only a fragment of its pathway.

1. Butyrate kinase, EC 2.7.2.7
   ATP + Butyrate (n-C4:0) => ADP + Butanoyl phosphate  (cytosol)
   Genes: WP_026834526.1

2. Phosphate butyryltransferase, EC 2.3.1.19
   Butanoyl-CoA + Phosphate <=> CoA + Butanoyl phosphate  (cytosol)
   Genes: WP_026834525.1 or WP_026834924.1

3. HCO3 equilibration reaction, EC 4.2.1.1
   CO2 + H2O <=> H+ + Bicarbonate  (cytosol)
   Genes: none (spontaneous)